Pathway: Biotin metabolism - Chlorobaculum limnaeum
KEGG pathway clz00780
Organism: Chlorobaculum limnaeum (Prokaryotes > Bacteria > Chlorobiota > Chlorobaculum)
Genes are placed on KEGG's reference pathway by orthology. The organism may not use every step.
Class: Metabolism > Metabolism of cofactors and vitamins

Biotin (vitamin H or vitamin B7) is the essential cofactor of biotin-dependent carboxylases, such as pyruvate carboxylase and acetyl-CoA carboxylase. Mammals cannot synthesize biotin, while in bacteria, fungi, and plants it is synthesized from pimelate thioester through different pathways. In E. coli and many organisms, pimelate thioester is derived from malonyl-ACP. The pathway starts with the methylation to malonyl-ACP methyl ester, followed by the fatty acid chain elongation cycle to form pimeloyl-ACP methyl ester, which is then demethylated to form pimeloyl-ACP. Pimeloyl-ACP is converted to biotin through the final four steps in the biotin bicyclic ring assembly, which are conserved among biotin-producing organisms. In B. subtilis, biotin is derived from pimeloyl-ACP formed by oxidative cleavage of long-chain acyl-ACPs. Some bacteria synthesize biotin from pimeloyl-CoA derived from pimelate. Biotin is covalently attached to biotin-dependent carboxylase by biotin protein ligase, also known as holocarboxylase synthase in mammals, to form an active holocarboxylase. After degradation of the biotinylated carboxylase into biocytin, it is further degraded by biotinidase to release free biotin, which is recycled in holocarboxylase synthesis. Biotin is catabolized by beta-oxidation of the valeric acid side chain or oxidation of sulfur in the heterocyclic ring.

## Biotin biosynthesis, pimeloyl-ACP/CoA => biotin (module M00123, complete in this genome)
1. Pimeloyl-[acyl-carrier protein] => 8-Amino-7-oxononanoate. Pimeloyl-[acyl-carrier protein] + L-Alanine <=> 8-Amino-7-oxononanoate + Acyl-carrier protein + CO2 (R10124, EC 2.3.1.47). Catalysed by 8-amino-7-oxononanoate synthase: BIU88_12300, BIU88_10565.
2. New starting compound: Pimeloyl-CoA => 8-Amino-7-oxononanoate. Pimeloyl-CoA + L-Alanine <=> 8-Amino-7-oxononanoate + CoA + CO2 (R03210, EC 2.3.1.47). Catalysed by 8-amino-7-oxononanoate synthase: BIU88_12300, BIU88_10565.
3. 8-Amino-7-oxononanoate => 7,8-Diaminononanoate. S-Adenosyl-L-methionine + 8-Amino-7-oxononanoate <=> S-Adenosyl-4-methylthio-2-oxobutanoate + 7,8-Diaminononanoate (R03231, EC 2.6.1.62). Catalysed by adenosylmethionine---8-amino-7-oxononanoate aminotransferase: BIU88_12320.
4. 7,8-Diaminononanoate => Dethiobiotin. ATP + 7,8-Diaminononanoate + CO2 <=> ADP + Orthophosphate + Dethiobiotin (R03182, EC 6.3.3.3). Catalysed by dethiobiotin synthetase: BIU88_12315.
5. Dethiobiotin => Biotin. Dethiobiotin + Sulfur donor + 2 S-Adenosyl-L-methionine + 2 e- + 2 H+ <=> Biotin + 2 L-Methionine + 2 5'-Deoxyadenosine (R01078, EC 2.8.1.6). Catalysed by biotin synthase: BIU88_12295.

## Pimeloyl-ACP biosynthesis, BioC-BioH pathway, malonyl-ACP => pimeloyl-ACP (module M00572, partly present)
1. Malonyl-[acyl-carrier protein] => Malonyl-[acp] methyl ester. S-Adenosyl-L-methionine + Malonyl-[acyl-carrier protein] <=> S-Adenosyl-L-homocysteine + Malonyl-[acp] methyl ester (R09543, EC 2.1.1.197). Catalysed by malonyl-CoA O-methyltransferase: BIU88_12310.
2. Malonyl-[acp] methyl ester => 3-Ketoglutaryl-[acp] methyl ester. Malonyl-[acp] methyl ester + Malonyl-[acyl-carrier protein] <=> 3-Ketoglutaryl-[acp] methyl ester + CO2 + Acyl-carrier protein (R10115, EC 2.3.1.179). Catalysed by 3-oxoacyl-[acyl-carrier-protein] synthase II: BIU88_11810.
3. 3-Ketoglutaryl-[acp] methyl ester => 3-Hydroxyglutaryl-[acp] methyl ester. 3-Ketoglutaryl-[acp] methyl ester + NADPH + H+ <=> 3-Hydroxyglutaryl-[acp] methyl ester + NADP+ (R10116, EC 1.1.1.100). Catalysed by 3-oxoacyl-[acyl-carrier protein] reductase: BIU88_06460, BIU88_00510, BIU88_11800, BIU88_04490.
4. 3-Hydroxyglutaryl-[acp] methyl ester => Enoylglutaryl-[acp] methyl ester. Reaction R10117. No gene is listed for this step.
5. Enoylglutaryl-[acp] methyl ester => Glutaryl-[acp] methyl ester. Enoylglutaryl-[acp] methyl ester + NADPH + H+ <=> Glutaryl-[acp] methyl ester + NADP+ (R10118, EC 1.3.1.10). Catalysed by enoyl-[acyl-carrier protein] reductase I: BIU88_01700.
6. Glutaryl-[acp] methyl ester => 3-Ketopimeloyl-[acp] methyl ester. Glutaryl-[acp] methyl ester + Malonyl-[acyl-carrier protein] <=> 3-Ketopimeloyl-[acp] methyl ester + CO2 + Acyl-carrier protein (R10119, EC 2.3.1.179). Catalysed by 3-oxoacyl-[acyl-carrier-protein] synthase II: BIU88_11810.
7. 3-Ketopimeloyl-[acp] methyl ester => 3-Hydroxypimeloyl-[acp] methyl ester. 3-Ketopimeloyl-[acp] methyl ester + NADPH + H+ <=> 3-Hydroxypimeloyl-[acp] methyl ester + NADP+ (R10120, EC 1.1.1.100). Catalysed by 3-oxoacyl-[acyl-carrier protein] reductase: BIU88_06460, BIU88_00510, BIU88_11800, BIU88_04490.
8. 3-Hydroxypimeloyl-[acp] methyl ester => Enoylpimeloyl-[acp] methyl ester. Reaction R10121. No gene is listed for this step.
9. Enoylpimeloyl-[acp] methyl ester => Pimeloyl-[acyl-carrier protein] methyl ester. Enoylpimeloyl-[acp] methyl ester + NADPH + H+ <=> Pimeloyl-[acyl-carrier protein] methyl ester + NADP+ (R10122, EC 1.3.1.10). Catalysed by enoyl-[acyl-carrier protein] reductase I: BIU88_01700.
10. Pimeloyl-[acyl-carrier protein] methyl ester => Pimeloyl-[acyl-carrier protein]. Pimeloyl-[acyl-carrier protein] methyl ester + H2O <=> Pimeloyl-[acyl-carrier protein] + Methanol (R09725, EC 3.1.1.85). Catalysed by pimeloyl-[acyl-carrier protein] methyl ester esterase: BIU88_12305.

## Further reactions
* 8-Amino-7-(carboxyamino)nonanoate => Dethiobiotin. 8-Amino-7-(carboxyamino)nonanoate + ATP <=> Dethiobiotin + ADP + Orthophosphate (R12934, EC 6.3.3.3). Catalysed by dethiobiotin synthetase: BIU88_12315.
* Biotin => Biotinyl-5'-AMP. ATP + Biotin <=> Diphosphate + Biotinyl-5'-AMP (R01074, EC 6.3.4.15). Catalysed by BirA family transcriptional regulator, biotin operon repressor / biotin---[acetyl-CoA-carboxylase] ligase: BIU88_12290.
* Biotinyl-5'-AMP => Holo-[carboxylase]. Biotinyl-5'-AMP + Apo-[carboxylase] <=> AMP + Holo-[carboxylase] (R05145, EC 6.3.4.15). Catalysed by BirA family transcriptional regulator, biotin operon repressor / biotin---[acetyl-CoA-carboxylase] ligase: BIU88_12290.

## Modules complete in this genome
* Biotin biosynthesis, pimeloyl-ACP/CoA => biotin (M00123)
